Pyrimidine biosynthesis in Seonamhaeicola S2-3

Genome GCF_001971785.1 (Bacteroidota); 9 of 10 orthologous groups present.

- PyrB, Asparta (COG0540; Hte carbamoyltransferase, catalytic subunit): BWZ22_RS13935 (WP_076701008.1, 309 aa)
- AllB, Dihydroorotase (COG0044; EC 3.5.2.3): BWZ22_RS00495 (WP_076697106.1, 418 aa), BWZ22_RS04965 (WP_076698386.1, 446 aa)
- PyrD, Dihydroorotate dehydrogenase (COG0167; EC 1.3.5.2): BWZ22_RS11765 (WP_076700209.1, 344 aa)
- PyrE, Orotate phosphoribosyltransferase (COG0461; EC 2.4.2.10): BWZ22_RS01290 (WP_076697468.1, 214 aa)
- PyrF, Orotidine-5'-phosphate decarboxylase (COG0284; EC 4.1.1.23): BWZ22_RS02345 (WP_076697749.1, 273 aa)
- Adk, Adenylate kinase (COG0563; EC 2.7.4.3): BWZ22_RS03715 (WP_076698077.1, 369 aa)
- PyrH, Uridylate kinase (COG0528; EC 2.7.4.22): BWZ22_RS08100 (WP_076699217.1, 235 aa)
- Ndk, Nucleoside diphosphate kinase (COG0105; EC 2.7.4.6): BWZ22_RS04365 (WP_076698246.1, 139 aa)
- PyrG, CTP synthase (UTP-ammonia lyase) (COG0504; EC 6.3.4.2): BWZ22_RS00255 (WP_076697012.1, 545 aa)
Not found in this genome: PyrC (COG0418)
